# Amino acid metabolism > biosynthesis > pyruvate family > pyruvate-derived amino acids > leucine

Organism: Davidia involucrata
Source: MapMan bin assignment (PLAZA 5.0)

Amino acid metabolism > biosynthesis > pyruvate family > pyruvate-derived amino acids > leucine > 2-isopropylmalate synthase (2):
Dinv05094, Dinv33189

Amino acid metabolism > biosynthesis > pyruvate family > pyruvate-derived amino acids > leucine > isopropylmalate isomerase heterodimer (5):
Dinv19267, Dinv21650, Dinv27120, Dinv29798, Dinv39162

Amino acid metabolism > biosynthesis > pyruvate family > pyruvate-derived amino acids > leucine > 3-isopropylmalate dehydrogenase (2):
- Dinv23318
- Dinv38158

Identifier: 4.1.3.2.5
Parent bin: Amino acid metabolism > biosynthesis > pyruvate family > pyruvate-derived amino acids
Child terms with annotated genes: Amino acid metabolism > biosynthesis > pyruvate family > pyruvate-derived amino acids > leucine > 2-isopropylmalate synthase (2); Amino acid metabolism > biosynthesis > pyruvate family > pyruvate-derived amino acids > leucine > isopropylmalate isomerase heterodimer (5); Amino acid metabolism > biosynthesis > pyruvate family > pyruvate-derived amino acids > leucine > 3-isopropylmalate dehydrogenase (2)
